Pathway: Protein processing in endoplasmic reticulum - Gaoshiqia hydrogeniformans
KEGG pathway ghy04141
Organism: Gaoshiqia hydrogeniformans (Prokaryotes > Bacteria > Bacteroidota > Gaoshiqia)
Genes are placed on KEGG's reference pathway by orthology. The organism may not use every step.
Only part of this genome's gene assignments is listed here.
Class: Genetic Information Processing > Folding, sorting and degradation

## Genes
htpG (ACOIT5_00710): molecular chaperone HtpG [K04079]
